# isobutyryl-CoA dehydrogenase deficiency pathway

Organism: Ictidomys tridecemlineatus
Source: Rat Genome Database Pathway Ontology annotations
Evidence codes: ISO sequence orthology

A condition resulting from impaired amino acid metabolism.

Genes annotated directly: ISO from SMPDB (30):
Abat Acaa2 Acad8 Acadm Acads Acadsb Acat1 Aldh2 Aldh6a1 Aox1 Auh Bcat1 Bckdha Bckdhb Dbt Dld Echs1 Hibadh Hibch Hmgcl Hmgcs2 Hsd17b10 Ivd Mccc1 Mccc2
Mcee Mmut Oxct1 Pcca Pccb

Identifier: PW:0001875
Parent terms: is a inborn error of amino acid metabolism pathway
